7-cyano-7-deazaguanine biosynthesis in Thalassotalea euphylliae

Class: Purine metabolism. Proteins placed by automatic annotation (unreviewed entries).

Member: 6-carboxytetrahydropterin synthase (EC 4.1.2.50). Genes: DXX94_01725 (A0A3E0TYL0)
  7,8-dihydroneopterin 3'-triphosphate + H2O = 6-carboxy-5,6,7,8-tetrahydropterin + triphosphate + acetaldehyde + 2 H(+) [RHEA:27966]
Member: 7-carboxy-7-deazaguanine synthase (EC 4.3.99.3). Genes: queE (DXX94_01190, A0A3E0U6W6)
  6-carboxy-5,6,7,8-tetrahydropterin + H(+) = 7-carboxy-7-carbaguanine + NH4(+) [RHEA:27974]
Member: 7-cyano-7-deazaguanine synthase (EC 6.3.4.20). Genes: queC (DXX94_01185, A0A3E0TXS6)
  7-carboxy-7-carbaguanine + NH4(+) + 2 ATP = 7-cyano-7-carbaguanine + 2 AMP + 2 diphosphate + 2 H(+) [RHEA:27982]
